Organism: Nitrospira moscoviensis. Proteins placed by automatic annotation (unreviewed entries).

Member: beta-ketoacyl-[acyl-carrier-protein] synthase III (EC 2.3.1.180). Genes: fabH (NITMOv2_0657, A0A0K2G811)
  malonyl-[ACP] + acetyl-CoA + H(+) = 3-oxobutanoyl-[ACP] + CO2 + CoA [RHEA:12080]
Member: 3-oxoacyl-[acyl-carrier-protein] reductase (EC 1.1.1.100). Genes: fabG (NITMOv2_0659, A0A0K2G836)
  a (3R)-hydroxyacyl-[ACP] + NADP(+) = a 3-oxoacyl-[ACP] + NADPH + H(+) [RHEA:17397]
Member: beta-ketoacyl-[acyl-carrier-protein] synthase I (EC 2.3.1.41); beta-ketoacyl-[acyl-carrier-protein] synthase II (EC 2.3.1.179). Genes: fabF (NITMOv2_0661, A0A0K2G906), fabF (NITMOv2_1857, A0A0K2GCE9)
  a fatty acyl-[ACP] + malonyl-[ACP] + H(+) = a 3-oxoacyl-[ACP] + holo-[ACP] + CO2 [RHEA:22836]
  (9Z)-hexadecenoyl-[ACP] + malonyl-[ACP] + H(+) = 3-oxo-(11Z)-octadecenoyl-[ACP] + holo-[ACP] + CO2 [RHEA:55040]
Other members. Genes: acpP (NITMOv2_0660, A0A0K2G7Z9), acpP (NITMOv2_1856, A0A0K2GBD2), accB (NITMOv2_2073, A0A0K2GC14)

Pathway: fatty acid biosynthesis (lipid metabolism) in Nitrospira moscoviensis.
